One subsystem of AGORA2 Lactobacillus suebicus DSM 5007 KCTC 3549, a genome-scale metabolic model of Lactobacillus suebicus DSM 5007 KCTC 3549, version 2.01: 429 reactions and 86 genes (part 3 of 3).
Reactions are grouped by the subsystem they have in other AGORA2 strains.

291. transport of D-Glucuronate O-Desmethylgalantamine Glucuronide
   O-Desmethylgalantamine Glucuronide [extracellular] => O-Desmethylgalantamine Glucuronide [cytoplasm]
   Genes: 1046595.4.121_58.peg or 1046595.4.482_58.peg or 1046595.4.483_58.peg

292. beta-glucuronidase reaction product export O-Desmethylgalantamine
   O-Desmethylgalantamine [cytoplasm] => O-Desmethylgalantamine [extracellular]

293. transport of D-Glucuronate Etravarine Monohydroxylated Glucuronide (M7)
   Etravarine Monohydroxylated Glucuronide (M7) [extracellular] => Etravarine Monohydroxylated Glucuronide (M7) [cytoplasm]
   Genes: 1046595.4.121_58.peg or 1046595.4.482_58.peg or 1046595.4.483_58.peg

294. beta-glucuronidase reaction product export Etravarine Monohydroxylated (M1  M2  M3)
   Etravarine Monohydroxylated (M1, M2, M3) [cytoplasm] => Etravarine Monohydroxylated (M1, M2, M3) [extracellular]

295. transport of D-Glucuronate Phenobarbital O-Glucuronide
   Phenobarbital O-Glucuronide [extracellular] => Phenobarbital O-Glucuronide [cytoplasm]
   Genes: 1046595.4.121_58.peg or 1046595.4.482_58.peg or 1046595.4.483_58.peg

296. beta-glucuronidase reaction product export P-Hydroxyphenobarbital
   P-Hydroxyphenobarbital [cytoplasm] => P-Hydroxyphenobarbital [extracellular]

297. Lead (Pb+2) ABC transporter
   ATP [cytoplasm] + H2O [cytoplasm] + Lead [cytoplasm] => ADP [cytoplasm] + H+ [cytoplasm] + Lead [extracellular] + phosphate [cytoplasm]
   Genes: GSK_RS13360 or GSK_RS13220 or GSK_RS05280 or GSK_RS09500

298. L-phenylalanine reversible transport via proton symport
   H+ [extracellular] + L-phenylalanine [extracellular] <=> H+ [cytoplasm] + L-phenylalanine [cytoplasm]

299. transport of D-Glucuronate 3-(3-hydroxyphenyl)propionate glucuronide
   3-(3-Hydroxyphenyl)Propionate Glucuronide [extracellular] => 3-(3-Hydroxyphenyl)Propionate Glucuronide [cytoplasm]
   Genes: 1046595.4.121_58.peg or 1046595.4.482_58.peg or 1046595.4.483_58.peg

300. beta-glucuronidase reaction product export 3-(3-hydroxyphenyl)propionate
   p-hydroxyphenylpropionic acid [cytoplasm] => p-hydroxyphenylpropionic acid [extracellular]

301. transport of D-Glucuronate Phenacetin Glucuronide
   Phenacetin Glucuronide [extracellular] => Phenacetin Glucuronide [cytoplasm]
   Genes: 1046595.4.121_58.peg or 1046595.4.482_58.peg or 1046595.4.483_58.peg

302. phosphate transport via ABC system, EC 3.6.3.27
   ATP [cytoplasm] + H2O [cytoplasm] + phosphate [extracellular] => ADP [cytoplasm] + H+ [cytoplasm] + 2 phosphate [cytoplasm]
   Genes: GSK_RS11330 and (GSK_RS00120 or GSK_RS11325) and (GSK_RS11340 or GSK_RS11335) and GSK_RS11320

303. Pantothenate transport via ECF transporter
   ATP [cytoplasm] + H2O [cytoplasm] + (R)-Pantothenate [extracellular] => ADP [cytoplasm] + H+ [cytoplasm] + phosphate [cytoplasm] + (R)-Pantothenate [cytoplasm]

304. transport of D-Glucuronate Probenecid Acyl Beta-D-Glucuronide
   Probenecid Acyl Beta-D-Glucuronide [extracellular] => Probenecid Acyl Beta-D-Glucuronide [cytoplasm]
   Genes: 1046595.4.121_58.peg or 1046595.4.482_58.peg or 1046595.4.483_58.peg

305. beta-glucuronidase reaction product export Probenecid
   Probenecid [cytoplasm] => Probenecid [extracellular]

306. transport of D-Glucuronate Prontosil Glucuronide
   Prontosil Glucuronide [extracellular] => Prontosil Glucuronide [cytoplasm]
   Genes: 1046595.4.121_58.peg or 1046595.4.482_58.peg or 1046595.4.483_58.peg

307. beta-glucuronidase reaction product export Prontosil
   Prontosil [cytoplasm] => Prontosil [extracellular]

308. transport of D-Glucuronate Propranolol Glucuronide
   Propranolol Glucuronide [extracellular] => Propranolol Glucuronide [cytoplasm]
   Genes: 1046595.4.121_58.peg or 1046595.4.482_58.peg or 1046595.4.483_58.peg

309. beta-glucuronidase reaction product export Propranolol
   Propranolol [cytoplasm] => Propranolol [extracellular]

310. L-proline transport via ABC system
   ATP [cytoplasm] + H2O [cytoplasm] + L-proline [extracellular] => ADP [cytoplasm] + H+ [cytoplasm] + phosphate [cytoplasm] + L-proline [cytoplasm]
   Genes: GSK_RS00110 or GSK_RS01390 or GSK_RS01395 or GSK_RS00115

311. transport of D-Glucuronate Paroxetine Mii Glucuronide
   Paroxetine Mii Glucuronide [extracellular] => Paroxetine Mii Glucuronide [cytoplasm]
   Genes: 1046595.4.121_58.peg or 1046595.4.482_58.peg or 1046595.4.483_58.peg

312. beta-glucuronidase reaction product export Paroxetine Mii
   Paroxetine Mii [cytoplasm] => Paroxetine Mii [extracellular]

313. transport of D-Glucuronate Paroxetine Mi Glucuronide
   Paroxetine Mi Glucuronide [extracellular] => Paroxetine Mi Glucuronide [cytoplasm]
   Genes: 1046595.4.121_58.peg or 1046595.4.482_58.peg or 1046595.4.483_58.peg

314. beta-glucuronidase reaction product export Paroxetine Mi
   Paroxetine Mi [cytoplasm] => Paroxetine Mi [extracellular]

315. Putrescine-ABC transport, EC 3.6.3.31
   ATP [cytoplasm] + H2O [cytoplasm] + Putrescine [extracellular] => ADP [cytoplasm] + H+ [cytoplasm] + phosphate [cytoplasm] + Putrescine [cytoplasm]
   Genes: GSK_RS03250 and unknown gene and GSK_RS03255 and GSK_RS03245 and unknown gene and GSK_RS03240 and unknown gene

316. transport of D-Glucuronate pitavastatin-glucuronide
   pitavastatin-glucuronide [extracellular] => pitavastatin-glucuronide [cytoplasm]
   Genes: 1046595.4.121_58.peg or 1046595.4.482_58.peg or 1046595.4.483_58.peg

317. beta-glucuronidase reaction product export pitavastatin
   pitavastatin [cytoplasm] => pitavastatin [extracellular]

318. transport of D-Glucuronate pravastatin glucuronide
   pravastatin glucuronide [extracellular] => pravastatin glucuronide [cytoplasm]
   Genes: 1046595.4.121_58.peg or 1046595.4.482_58.peg or 1046595.4.483_58.peg

319. beta-glucuronidase reaction product export pravastatin
   pravastatin [cytoplasm] => pravastatin [extracellular]

320. Ubiquinone-8 uptake via ABC transporter
   ATP [cytoplasm] + H2O [cytoplasm] + Ubiquinone-8 [extracellular] => ADP [cytoplasm] + H+ [cytoplasm] + phosphate [cytoplasm] + Ubiquinone-8 [cytoplasm]

321. transport of D-Glucuronate Lactam N-Glucuronide Of R406
   Lactam N-Glucuronide Of R406 [extracellular] => Lactam N-Glucuronide Of R406 [cytoplasm]
   Genes: 1046595.4.121_58.peg or 1046595.4.482_58.peg or 1046595.4.483_58.peg

322. beta-glucuronidase reaction product export R406
   R406 [cytoplasm] => R406 [extracellular]

323. transport of D-Glucuronate Glucuronide R529
   Glucuronide R529 [extracellular] => Glucuronide R529 [cytoplasm]
   Genes: 1046595.4.121_58.peg or 1046595.4.482_58.peg or 1046595.4.483_58.peg

324. beta-glucuronidase reaction product export R529
   R529 [cytoplasm] => R529 [extracellular]

325. Transport of regorafenib-glucuronide
   regorafenib-N-β-glucuronide [extracellular] => regorafenib-N-β-glucuronide [cytoplasm]
   Genes: 1046595.4.121_58.peg or 1046595.4.482_58.peg or 1046595.4.483_58.peg

326. beta-glucuronidase reaction product export regorafenib
   Regorafenib [cytoplasm] => Regorafenib [extracellular]

327. transport of D-Glucuronate Repaglinide Acyl-Beta-D-Glucuronide
   Repaglinide Acyl-Beta-D-Glucuronide [extracellular] => Repaglinide Acyl-Beta-D-Glucuronide [cytoplasm]
   Genes: 1046595.4.121_58.peg or 1046595.4.482_58.peg or 1046595.4.483_58.peg

328. beta-glucuronidase reaction product export Repaglinide
   Repaglinide [cytoplasm] => Repaglinide [extracellular]

329. riboflavin transport in via proton symport reversible
   H+ [extracellular] + Riboflavin [extracellular] <=> H+ [cytoplasm] + Riboflavin [cytoplasm]
   Genes: GSK_RS06760

330. D-ribose transport via ABC system, EC 3.6.3.17
   ATP [cytoplasm] + H2O [cytoplasm] + D-ribose [extracellular] => ADP [cytoplasm] + H+ [cytoplasm] + phosphate [cytoplasm] + D-ribose [cytoplasm]

331. transport of D-Glucuronate SKF 104557 Carbamyl Glucuronide
   SKF 104557 Carbamyl Glucuronide [extracellular] => SKF 104557 Carbamyl Glucuronide [cytoplasm]
   Genes: 1046595.4.121_58.peg or 1046595.4.482_58.peg or 1046595.4.483_58.peg

332. beta-glucuronidase reaction product export SKF 104557  (N-Despropyl Ropinirole)
   SKF 104557 (N-Despropyl Ropinirole) [cytoplasm] => SKF 104557 (N-Despropyl Ropinirole) [extracellular]

333. transport of D-Glucuronate SKF 96990 Glucuronide
   SKF 96990 Glucuronide [extracellular] => SKF 96990 Glucuronide [cytoplasm]
   Genes: 1046595.4.121_58.peg or 1046595.4.482_58.peg or 1046595.4.483_58.peg

334. beta-glucuronidase reaction product export SKF 96990
   SKF 96990 [cytoplasm] => SKF 96990 [extracellular]

335. transport of D-Glucuronate SKF 89124 Glucuronide
   SKF 89124 Glucuronide [extracellular] => SKF 89124 Glucuronide [cytoplasm]
   Genes: 1046595.4.121_58.peg or 1046595.4.482_58.peg or 1046595.4.483_58.peg

336. beta-glucuronidase reaction product export Hydroxy Ropinirole
   Hydroxy Ropinirole [cytoplasm] => Hydroxy Ropinirole [extracellular]

337. transport of D-Glucuronate rosuvastatin-glucuronide
   rosuvastatin-glucuronide [extracellular] => rosuvastatin-glucuronide [cytoplasm]
   Genes: 1046595.4.121_58.peg or 1046595.4.482_58.peg or 1046595.4.483_58.peg

338. beta-glucuronidase reaction product export rosuvastatin
   rosuvastatin [cytoplasm] => rosuvastatin [extracellular]

339. salicin transport via PEP:Pyr PTS
   Phosphoenolpyruvate [cytoplasm] + Salicin [extracellular] => Pyruvate [cytoplasm] + Salicin 6-phosphate [cytoplasm]
   Genes: unknown gene and (GSK_RS04385 or GSK_RS08265 or GSK_RS00645) and unknown genes

340. D sorbitol transport via PEPPyr PTS
   Phosphoenolpyruvate [cytoplasm] + D-glucitol [extracellular] => Pyruvate [cytoplasm] + D-Sorbitol 6-phosphate [cytoplasm]
   Genes: unknown genes and (GSK_RS00645 or GSK_RS08265 or GSK_RS04385)

341. beta-glucuronidase reaction product export Sb-611855 (Intermediate Of M3)
   Sb-611855 (Intermediate Of M3) [cytoplasm] => Sb-611855 (Intermediate Of M3) [extracellular]

342. beta-glucuronidase reaction product export Sb_Y (Intermediate Of M4)
   Sb_Y (Intermediate Of M4) [cytoplasm] => Sb_Y (Intermediate Of M4) [extracellular]

343. transport of D-Glucuronate SCH 488128
   SCH 488128 [extracellular] => SCH 488128 [cytoplasm]
   Genes: 1046595.4.121_58.peg or 1046595.4.482_58.peg or 1046595.4.483_58.peg

344. transport of D-Glucuronate SCH 57871 Glucuronide
   SCH 57871 Glucuronide [extracellular] => SCH 57871 Glucuronide [cytoplasm]
   Genes: 1046595.4.121_58.peg or 1046595.4.482_58.peg or 1046595.4.483_58.peg

345. beta-glucuronidase reaction product export SCH 57871
   SCH 57871 [cytoplasm] => SCH 57871 [extracellular]

346. L-serine reversible transport via proton symport
   H+ [extracellular] + L-serine [extracellular] <=> H+ [cytoplasm] + L-serine [cytoplasm]
   Genes: GSK_RS08630 or GSK_RS11375

347. transport of D-Glucuronate Nw 1689 Acyl Glucuronide
   Nw 1689 Acyl Glucuronide [extracellular] => Nw 1689 Acyl Glucuronide [cytoplasm]
   Genes: 1046595.4.121_58.peg or 1046595.4.482_58.peg or 1046595.4.483_58.peg

348. beta-glucuronidase reaction product export Nw 1689 (N-Dealkylated Safinamide)
   Nw 1689 (N-Dealkylated Safinamide) [cytoplasm] => Nw 1689 (N-Dealkylated Safinamide) [extracellular]

349. transport of D-Glucuronate Sulfathiazole Glucuronide
   Sulfathiazole Glucuronide [extracellular] => Sulfathiazole Glucuronide [cytoplasm]
   Genes: 1046595.4.121_58.peg or 1046595.4.482_58.peg or 1046595.4.483_58.peg

350. beta-glucuronidase reaction product export Sulfathiazole
   Sulfathiazole [cytoplasm] => Sulfathiazole [extracellular]

351. Siroheme transport via ABC system
   ATP [cytoplasm] + H2O [cytoplasm] + Siroheme [extracellular] => ADP [cytoplasm] + H+ [cytoplasm] + phosphate [cytoplasm] + Siroheme [cytoplasm]

352. transport of D-Glucuronate simvastatin-acyl-glucuronide
   simvastatin-acyl-glucuronide [extracellular] => simvastatin-acyl-glucuronide [cytoplasm]
   Genes: 1046595.4.121_58.peg or 1046595.4.482_58.peg or 1046595.4.483_58.peg

353. transport of D-Glucuronate 2-Sulfamoylacetylphenol Glucuronide
   2-Sulfamoylacetylphenol Glucuronide [extracellular] => 2-Sulfamoylacetylphenol Glucuronide [cytoplasm]
   Genes: 1046595.4.121_58.peg or 1046595.4.482_58.peg or 1046595.4.483_58.peg

354. beta-glucuronidase reaction product export 2-Sulfamoylacetylphenol
   2-Sulfamoylacetylphenol [cytoplasm] => 2-Sulfamoylacetylphenol [extracellular]

355. beta-glucuronidase reaction product export simvastatin dihydroxy acid form
   simvastatin dihydroxy acid form [cytoplasm] => simvastatin dihydroxy acid form [extracellular]

356. transport of D-Glucuronate SN38 glucuronide
   SN38 glucuronide [extracellular] => SN38 glucuronide [cytoplasm]
   Genes: 1046595.4.121_58.peg or 1046595.4.482_58.peg or 1046595.4.483_58.peg

357. beta-glucuronidase reaction product export SN-38 (active metabolite of irinotecan)
   SN-38 [cytoplasm] => SN-38 [extracellular]

358. sulfate transport in via proton symport
   H+ [extracellular] + sulfate [extracellular] <=> H+ [cytoplasm] + sulfate [cytoplasm]

359. spermidine transport via ABC system, EC 3.6.3.31
   ATP [cytoplasm] + H2O [cytoplasm] + Spermidine [extracellular] => ADP [cytoplasm] + H+ [cytoplasm] + phosphate [cytoplasm] + Spermidine [cytoplasm]
   Genes: GSK_RS03255 and GSK_RS03245 and unknown gene and GSK_RS03240 and unknown gene and GSK_RS03250 and unknown gene

360. transport of D-Glucuronate Sulfinpyrazone Glucuronide
   Sulfinpyrazone Glucuronide [extracellular] => Sulfinpyrazone Glucuronide [cytoplasm]
   Genes: 1046595.4.121_58.peg or 1046595.4.482_58.peg or 1046595.4.483_58.peg

361. transport of D-Glucuronate Sulfinpyrazone Sulfone Glucuronide
   Sulfinpyrazone Sulfone Glucuronide [extracellular] => Sulfinpyrazone Sulfone Glucuronide [cytoplasm]
   Genes: 1046595.4.121_58.peg or 1046595.4.482_58.peg or 1046595.4.483_58.peg

362. beta-glucuronidase reaction product export Sulfinpyrazone Sulfone
   Sulfinpyrazone Sulfone [cytoplasm] => Sulfinpyrazone Sulfone [extracellular]

363. beta-glucuronidase reaction product export Sulfinpyrazone
   Sulfinpyrazone [cytoplasm] => Sulfinpyrazone [extracellular]

364. transport of D-Glucuronate Sitagliptin M3 (Ether Glucuronide Conjugate Of A Hydroxylated Derivative)
   Sitagliptin M3 (Ether Glucuronide Conjugate Of A Hydroxylated Derivative) [extracellular] => Sitagliptin M3 (Ether Glucuronide Conjugate Of A Hydroxylated Derivative) [cytoplasm]
   Genes: 1046595.4.121_58.peg or 1046595.4.482_58.peg or 1046595.4.483_58.peg

365. transport of D-Glucuronate Sitagliptin M4 (N-Carbomyl Glucuronide Conjugate)
   Sitagliptin M4 (N-Carbomyl Glucuronide Conjugate) [extracellular] => Sitagliptin M4 (N-Carbomyl Glucuronide Conjugate) [cytoplasm]
   Genes: 1046595.4.121_58.peg or 1046595.4.482_58.peg or 1046595.4.483_58.peg

366. beta-glucuronidase reaction product export Sitagliptin
   Sitagliptin [cytoplasm] => Sitagliptin [extracellular]

367. stachyose transport via ABC system (import)
   ATP [cytoplasm] + H2O [cytoplasm] + Stachyose [extracellular] => ADP [cytoplasm] + H+ [cytoplasm] + phosphate [cytoplasm] + Stachyose [cytoplasm]

368. succinate transport via proton symport
   H+ [extracellular] + Succinate [extracellular] <=> H+ [cytoplasm] + Succinate [cytoplasm]

369. sucrose transport via PEP:Pyr PTS, EC 2.7.1.69
   Phosphoenolpyruvate [cytoplasm] + Sucrose [extracellular] => Pyruvate [cytoplasm] + Sucrose 6-phosphate [cytoplasm]
   Genes: unknown genes and (GSK_RS00645 or GSK_RS04385 or GSK_RS08265)

370. transport of D-Glucuronate S-4-Hydroxywarfarin Glucuronate
   S-4-Hydroxywarfarin Glucuronate [extracellular] => S-4-Hydroxywarfarin Glucuronate [cytoplasm]
   Genes: 1046595.4.121_58.peg or 1046595.4.482_58.peg or 1046595.4.483_58.peg

371. beta-glucuronidase reaction product export S-4-Hydroxywarfarin
   S-4-Hydroxywarfarin [cytoplasm] => S-4-Hydroxywarfarin [extracellular]

372. transport of D-Glucuronate S-6-Hydroxywarfarin Glucuronate
   S-6-Hydroxywarfarin Glucuronate [extracellular] => S-6-Hydroxywarfarin Glucuronate [cytoplasm]
   Genes: 1046595.4.121_58.peg or 1046595.4.482_58.peg or 1046595.4.483_58.peg

373. beta-glucuronidase reaction product export S-6-Hydroxywarfarin
   S-6-Hydroxywarfarin [cytoplasm] => S-6-Hydroxywarfarin [extracellular]

374. transport of D-Glucuronate N-(2-Methyl-3-Chlorophenyl)-Anthranilic Acid
   N-(2-Methyl-3-Chlorophenyl)-Anthranilic Acid [extracellular] => N-(2-Methyl-3-Chlorophenyl)-Anthranilic Acid [cytoplasm]
   Genes: 1046595.4.121_58.peg or 1046595.4.482_58.peg or 1046595.4.483_58.peg

375. transport of D-Glucuronate Troglitazone Glucuronide
   Troglitazone Glucuronide [extracellular] => Troglitazone Glucuronide [cytoplasm]
   Genes: 1046595.4.121_58.peg or 1046595.4.482_58.peg or 1046595.4.483_58.peg

376. beta-glucuronidase reaction product export Troglitazone
   Troglitazone [cytoplasm] => Troglitazone [extracellular]

377. thiamine transport via ABC system
   ATP [cytoplasm] + H2O [cytoplasm] + Thiamin [extracellular] => ADP [cytoplasm] + H+ [cytoplasm] + phosphate [cytoplasm] + Thiamin [cytoplasm]
   Genes: GSK_RS02955 and GSK_RS02950 and GSK_RS08985

378. Thiamine Transport in via Proton Antiport
   H+ [cytoplasm] + Thiamin [extracellular] <=> H+ [extracellular] + Thiamin [cytoplasm]
   Genes: GSK_RS01960

379. beta-glucuronidase reaction product export thiomethyl-sulphoxide-conjugate-acetaminophen
   thiomethyl-sulphoxide-conjugate-acetaminophen [cytoplasm] => thiomethyl-sulphoxide-conjugate-acetaminophen [extracellular]

380. beta-glucuronidase reaction product export Tolfenamic Acid 1A
   Tolfenamic Acid 1A [cytoplasm] => Tolfenamic Acid 1A [extracellular]

381. beta-glucuronidase reaction product export Tolfenamic Acid 1B
   Tolfenamic Acid 1B [cytoplasm] => Tolfenamic Acid 1B [extracellular]

382. beta-glucuronidase reaction product export Tolfenamic Acid 1X
   Tolfenamic Acid 1X [cytoplasm] => Tolfenamic Acid 1X [extracellular]

383. beta-glucuronidase reaction product export Tolfenamic Acid 2A
   Tolfenamic Acid 2A [cytoplasm] => Tolfenamic Acid 2A [extracellular]

384. beta-glucuronidase reaction product export Tolfenamic Acid 2
   Tolfenamic Acid 2 [cytoplasm] => Tolfenamic Acid 2 [extracellular]

385. beta-glucuronidase reaction product export Tolfenamic Acid 3
   Tolfenamic Acid 3 [cytoplasm] => Tolfenamic Acid 3 [extracellular]

386. beta-glucuronidase reaction product export Tolfenamic Acid 4
   Tolfenamic Acid 4 [cytoplasm] => Tolfenamic Acid 4 [extracellular]

387. transport of D-Glucuronate N-(2-Hydroxymethyl-3-Chlorophenyl)-Anthranilic Acid
   N-(2-Hydroxymethyl-3-Chlorophenyl)-Anthranilic Acid [extracellular] => N-(2-Hydroxymethyl-3-Chlorophenyl)-Anthranilic Acid [cytoplasm]
   Genes: 1046595.4.121_58.peg or 1046595.4.482_58.peg or 1046595.4.483_58.peg

388. transport of D-Glucuronate N-(2-Hydroxymethyl-3-Chloro-4-Hydroxyphenyl)-Anthranilic Acid
   N-(2-Hydroxymethyl-3-Chloro-4-Hydroxyphenyl)-Anthranilic Acid [extracellular] => N-(2-Hydroxymethyl-3-Chloro-4-Hydroxyphenyl)-Anthranilic Acid [cytoplasm]
   Genes: 1046595.4.121_58.peg or 1046595.4.482_58.peg or 1046595.4.483_58.peg

389. transport of D-Glucuronate N-(2-Formyl-3-Chlorophenyl) Anthranilic Acid
   N-(2-Formyl-3-Chlorophenyl) Anthranilic Acid [extracellular] => N-(2-Formyl-3-Chlorophenyl) Anthranilic Acid [cytoplasm]
   Genes: 1046595.4.121_58.peg or 1046595.4.482_58.peg or 1046595.4.483_58.peg

390. transport of D-Glucuronate Tolfenamic Acid M4A
   Tolfenamic Acid M4A [extracellular] => Tolfenamic Acid M4A [cytoplasm]
   Genes: 1046595.4.121_58.peg or 1046595.4.482_58.peg or 1046595.4.483_58.peg

391. transport of D-Glucuronate N-(2-Methyl-3- Chloro-4-Hydroxyphenyl)-Anthranilic Acid
   N-(2-Methyl-3- Chloro-4-Hydroxyphenyl)-Anthranilic Acid [extracellular] => N-(2-Methyl-3- Chloro-4-Hydroxyphenyl)-Anthranilic Acid [cytoplasm]
   Genes: 1046595.4.121_58.peg or 1046595.4.482_58.peg or 1046595.4.483_58.peg

392. transport of D-Glucuronate Tolfenamic Acid M5A
   Tolfenamic Acid M5A [extracellular] => Tolfenamic Acid M5A [cytoplasm]
   Genes: 1046595.4.121_58.peg or 1046595.4.482_58.peg or 1046595.4.483_58.peg

393. transport of D-Glucuronate Tolfenamic Acid M5B
   Tolfenamic Acid M5B [extracellular] => Tolfenamic Acid M5B [cytoplasm]
   Genes: 1046595.4.121_58.peg or 1046595.4.482_58.peg or 1046595.4.483_58.peg

394. transport of D-Glucuronate N-(2-Carboxy-3-Chlorophenyl)-Anthranilic Acid
   N-(2-Carboxy-3-Chlorophenyl)-Anthranilic Acid [extracellular] => N-(2-Carboxy-3-Chlorophenyl)-Anthranilic Acid [cytoplasm]
   Genes: 1046595.4.121_58.peg or 1046595.4.482_58.peg or 1046595.4.483_58.peg

395. transport of D-Glucuronate N-(2-Methyl-3-Chloro-4-Metoxyphenyl)-Anthranilic Acid
   N-(2-Methyl-3-Chloro-4-Metoxyphenyl)-Anthranilic Acid [extracellular] => N-(2-Methyl-3-Chloro-4-Metoxyphenyl)-Anthranilic Acid [cytoplasm]
   Genes: 1046595.4.121_58.peg or 1046595.4.482_58.peg or 1046595.4.483_58.peg

396. beta-glucuronidase reaction product export Tolfenamic Acid
   Tolfenamic Acid [cytoplasm] => Tolfenamic Acid [extracellular]

397. transport of D-Glucuronate Telmisartan Glucuronide
   Telmisartan Glucuronide [extracellular] => Telmisartan Glucuronide [cytoplasm]
   Genes: 1046595.4.121_58.peg or 1046595.4.482_58.peg or 1046595.4.483_58.peg

398. beta-glucuronidase reaction product export Telmisartan
   Telmisartan [cytoplasm] => Telmisartan [extracellular]

399. beta-glucuronidase reaction product export thiomethyl-conjugate-acetaminophen
   thiomethyl-conjugate-acetaminophen [cytoplasm] => thiomethyl-conjugate-acetaminophen [extracellular]

400. transport of D-Glucuronate Tolcapone N-Acetyl Amino Glucuronide
   Tolcapone N-Acetyl Amino Glucuronide [extracellular] => Tolcapone N-Acetyl Amino Glucuronide [cytoplasm]
   Genes: 1046595.4.121_58.peg or 1046595.4.482_58.peg or 1046595.4.483_58.peg

401. beta-glucuronidase reaction product export Tolcapone N-Acetyl Amino Metabolite
   Tolcapone N-Acetyl Amino Metabolite [cytoplasm] => Tolcapone N-Acetyl Amino Metabolite [extracellular]

402. transport of D-Glucuronate Tolcapone Amine Glucuronide
   Tolcapone Amine Glucuronide [extracellular] => Tolcapone Amine Glucuronide [cytoplasm]
   Genes: 1046595.4.121_58.peg or 1046595.4.482_58.peg or 1046595.4.483_58.peg

403. beta-glucuronidase reaction product export Tolcapone Amine Derivative
   Tolcapone Amine Derivative [cytoplasm] => Tolcapone Amine Derivative [extracellular]

404. transport of D-Glucuronate Tolcapone 3-Beta-D-Glucuronide
   Tolcapone 3-Beta-D-Glucuronide [extracellular] => Tolcapone 3-Beta-D-Glucuronide [cytoplasm]
   Genes: 1046595.4.121_58.peg or 1046595.4.482_58.peg or 1046595.4.483_58.peg

405. beta-glucuronidase reaction product export Tolcapone
   Tolcapone [cytoplasm] => Tolcapone [extracellular]

406. beta-glucuronidase reaction product export Tempol Hydroxylamine
   Tempol Hydroxylamine [cytoplasm] => Tempol Hydroxylamine [extracellular]

407. transport of D-Glucuronate Tempol 1-O-Glucuronide And 4-O-Glucoside
   Tempol 1-O-Glucuronide And 4-O-Glucoside [extracellular] => Tempol 1-O-Glucuronide And 4-O-Glucoside [cytoplasm]
   Genes: 1046595.4.121_58.peg or 1046595.4.482_58.peg or 1046595.4.483_58.peg

408. transport of D-Glucuronate Tempol 4-O-Glucuronide
   Tempol 4-O-Glucuronide [extracellular] => Tempol 4-O-Glucuronide [cytoplasm]
   Genes: 1046595.4.121_58.peg or 1046595.4.482_58.peg or 1046595.4.483_58.peg

409. beta-glucuronidase reaction product export Tempol 4-O-Glucoside
   Tempol 4-O-Glucoside [cytoplasm] => Tempol 4-O-Glucoside [extracellular]

410. trehalose transport via PEP:Pyr PTS, EC 2.7.1.69
   Phosphoenolpyruvate [cytoplasm] + Trehalose [extracellular] => Pyruvate [cytoplasm] + alpha,alpha-Trehalose 6-phosphate [cytoplasm]
   Genes: unknown genes and (GSK_RS00645 or GSK_RS08265 or GSK_RS04385)

411. transport of D-Glucuronate thiomethyl-sulphoxide-acetaminophen-glucuronide
   thiomethyl-sulphoxide-acetaminophen-glucuronide [extracellular] => thiomethyl-sulphoxide-acetaminophen-glucuronide [cytoplasm]
   Genes: 1046595.4.121_58.peg or 1046595.4.482_58.peg or 1046595.4.483_58.peg

412. uracil transport in via proton symport
   H+ [extracellular] + uracil [extracellular] => H+ [cytoplasm] + uracil [cytoplasm]
   Genes: GSK_RS01960

413. L-valine reversible transport via proton symport
   H+ [extracellular] + L-valine [extracellular] <=> H+ [cytoplasm] + L-valine [cytoplasm]
   Genes: GSK_RS12160

414. xanthine transport in via proton symport
   H+ [extracellular] + Xanthine [extracellular] => H+ [cytoplasm] + Xanthine [cytoplasm]
   Genes: GSK_RS01810 or GSK_RS05525

415. D-xylose transport via ABC system
   ATP [cytoplasm] + H2O [cytoplasm] + aldehydo-D-xylose [extracellular] => ADP [cytoplasm] + H+ [cytoplasm] + phosphate [cytoplasm] + aldehydo-D-xylose [cytoplasm]

416. D-Xylose Reversible Transport
   aldehydo-D-xylose [extracellular] <=> aldehydo-D-xylose [cytoplasm]
   Genes: GSK_RS02605 or GSK_RS13555 or GSK_RS07460 or GSK_RS09335 or GSK_RS03350 or GSK_RS01880 or ((GSK_RS00930 or GSK_RS03330) and unknown gene)

417. Transport of estriol-16-glucuronide
   16-Glucuronide-estriol [extracellular] => 16-Glucuronide-estriol [cytoplasm]
   Genes: 1046595.4.121_58.peg or 1046595.4.482_58.peg or 1046595.4.483_58.peg

418. Major Facilitator (Mfs) Tcdb:2.A.18.6.3
   L-glutamate [extracellular] + Sodium [extracellular] => L-glutamate [cytoplasm] + Sodium [cytoplasm]
   Genes: GSK_RS02305 or GSK_RS00330

419. Major Facilitator(MFS) TCDB:2.A.1.14.6
   Chloride [extracellular] <=> Chloride [cytoplasm]
   Genes: GSK_RS04930

420. Copper transport via ABC system, EC 3.6.3.4
   ATP [cytoplasm] + Cu2+ [extracellular] + H2O [cytoplasm] => ADP [cytoplasm] + Cu2+ [cytoplasm] + H+ [cytoplasm] + phosphate [cytoplasm]
   Genes: GSK_RS13220 or GSK_RS05280 or GSK_RS09500 or GSK_RS13360

421. Copper export via ATPase, EC 3.6.3, 3.6.3.4
   ATP [cytoplasm] + Cu2+ [cytoplasm] + H2O [cytoplasm] => ADP [cytoplasm] + Cu2+ [extracellular] + H+ [cytoplasm] + phosphate [cytoplasm]
   Genes: GSK_RS13220 or GSK_RS09500 or GSK_RS05280 or GSK_RS13360

422. transport of D-Glucuronate Hesperetin 3-O-Glucuronide (Aglycone Of Hesperidin)
   Hesperetin 3-O-Glucuronide (Aglycone Of Hesperidin) [extracellular] => Hesperetin 3-O-Glucuronide (Aglycone Of Hesperidin) [cytoplasm]
   Genes: 1046595.4.121_58.peg or 1046595.4.482_58.peg or 1046595.4.483_58.peg

423. beta-glucuronidase reaction product export Hesperetin 3-O-Glucuronide (Aglycone Of Hesperidin)
   Hesperetin 3-O-Glucuronide (Aglycone Of Hesperidin) [cytoplasm] => Hesperetin 3-O-Glucuronide (Aglycone Of Hesperidin) [extracellular]

424. transport of D-Glucuronate Hesperetin 7-O-Glucuronide (Aglycone Of Hesperidin)
   Hesperetin 7-O-Glucuronide (Aglycone Of Hesperidin) [extracellular] => Hesperetin 7-O-Glucuronide (Aglycone Of Hesperidin) [cytoplasm]
   Genes: 1046595.4.121_58.peg or 1046595.4.482_58.peg or 1046595.4.483_58.peg

425. beta-glucuronidase reaction product export Hesperetin 7-O-Glucuronide (Aglycone Of Hesperidin)
   Hesperetin 7-O-Glucuronide (Aglycone Of Hesperidin) [cytoplasm] => Hesperetin 7-O-Glucuronide (Aglycone Of Hesperidin) [extracellular]

426. magnesium transport via ABC system, EC 3.6.3.2
   ATP [cytoplasm] + H2O [cytoplasm] + magnesium [extracellular] => ADP [cytoplasm] + H+ [cytoplasm] + magnesium [cytoplasm] + phosphate [cytoplasm]

427. magnesium transport in/out via permease (no H+)
   magnesium [cytoplasm] <=> magnesium [extracellular]
   Genes: GSK_RS07955 or GSK_RS03015

428. transport of D-Glucuronate N-(2-Methyl-3-Chloro-5-Hydroxyphenyl)-Anthranilic Acid
   N-(2-Methyl-3-Chloro-5-Hydroxyphenyl)-Anthranilic Acid [extracellular] => N-(2-Methyl-3-Chloro-5-Hydroxyphenyl)-Anthranilic Acid [cytoplasm]
   Genes: 1046595.4.121_58.peg or 1046595.4.482_58.peg or 1046595.4.483_58.peg

429. beta-glucuronidase reaction product export N-(2-Methyl-3-Chloro-5-Hydroxyphenyl)-Anthranilic Acid
   N-(2-Methyl-3-Chloro-5-Hydroxyphenyl)-Anthranilic Acid [cytoplasm] => N-(2-Methyl-3-Chloro-5-Hydroxyphenyl)-Anthranilic Acid [extracellular]

Subsystem: Transport, extracellular